Organism: Poseidonibacter parvus. Proteins placed by automatic annotation (unreviewed entries).

Sub-pathway: 5-phospho-alpha-D-ribose 1-diphosphate from D-ribose 5-phosphate (route I)
Step 1 of 1: ribose-phosphate diphosphokinase (EC 2.7.6.1). Genes: prs (LPB137_03230, A0A1P8KK47)
  D-ribose 5-phosphate + ATP = 5-phospho-alpha-D-ribose 1-diphosphate + AMP + H(+) [RHEA:15609]

Pathway: 5-phospho-alpha-D-ribose 1-diphosphate biosynthesis (metabolic intermediate biosynthesis) in Poseidonibacter parvus.
